Keratan sulfate degradation

Organism: Bos taurus
Source: Reactome R-BTA-2022857; GO: keratan sulfate proteoglycan catabolic process (GO:0042340)

Inferred computationally, by protein orthology, from the curated human pathway; names of forms and residue numbers follow that pathway's proteins.

Evidence (PubMed): 15647514, 2531691

Parent pathway: Keratan sulfate/keratin metabolism

Steps, following the curated links (steps without a link are placed after those that make their inputs):

Reaction 1: GALNS oligomer hydrolyses sulfate from Gal6S in keratan sulfate
Reaction: H2O + Gal(S)-GlcNAc(S)-Gal-GlcNAc(S)-Gal -> SO4(2-) + Gal-GlcNAc(S)-Gal-GlcNAc(S)-Gal
Location: lysosomal lumen
Catalyst: GALNS dimer, N-acetylgalactosamine-6-sulfatase activity (EC 3.1.6.4)
Where:
  Gal(S)-GlcNAc(S)-Gal-GlcNAc(S)-Gal = beta-D-Galp6S-(1->4)-beta-D-GlcpNAc6S-(1->3)-beta-D-Galp-(1->4)-beta-D-GlcpNAc6S-(1->3)-D-Galp
  SO4(2-) = sulfate
  Gal-GlcNAc(S)-Gal-GlcNAc(S)-Gal = beta-D-Galp-(1->4)-beta-D-GlcpNAc6S-(1->3)-beta-D-Galp-(1->4)-beta-D-GlcpNAc6S-(1->3)-D-Galp
  GALNS dimer = complex of 2 GALNS:Ca2+
  GALNS:Ca2+ = complex of Ca2+, OxA-GALNS
  OxA-GALNS: with L-3-oxoalanine (Ser) at 79
Evidence (PubMed): 1522213, 1794986, 12888274, 7213753, 22940367, 9521684
Next: step 2

Reaction 2: GLB1 hydrolyses a glycosaminoglycan
Reaction: H2O + Gal-GlcNAc(S)-Gal-GlcNAc(S)-Gal -> alpha-D-galactose + GlcNAc(S)-Gal-GlcNAc(S)-Gal
Location: lysosomal lumen
Catalyst: BGAL, beta-galactosidase activity (EC 3.2.1.23)
Where:
  GlcNAc(S)-Gal-GlcNAc(S)-Gal = beta-D-GlcpNAc6S-(1->3)-beta-D-Galp-(1->4)-beta-D-GlcpNAc6S-(1->3)-D-Galp
  BGAL = any of GLB1 dimer, GLB1L, GLB1L2, GLB1L3
  GLB1 dimer = complex of 2 GLB1
Evidence (PubMed): 1928092, 5822067, 1907800
Next: step 3

Reaction 3: GNS:Ca2+ cleaves sulfate from GlcNAc-6-sulfate units of keratan sulfate
Reaction: H2O + GlcNAc(S)-Gal-GlcNAc(S)-Gal -> SO4(2-) + GlcNAc-Gal-GlcNAc(S)-Gal
Location: lysosomal lumen
Catalyst: GNS:Ca2+, N-acetylglucosamine-6-sulfatase activity (EC 3.1.6.14)
Where:
  GlcNAc-Gal-GlcNAc(S)-Gal = beta-D-GlcpNAc-(1->3)-beta-D-Galp-(1->4)-beta-D-GlcpNAc6S-(1->3)-D-Galp
  GNS:Ca2+ = complex of OxA-GNS, Ca2+
  OxA-GNS: with L-3-oxoalanine (Ser) at 91
Evidence (PubMed): 1463457, 20232353, 3196333
Next: step 4, step 5

Reaction 4: HEXB cleaves the terminal GlcNAc from keratan sulfate
Reaction: H2O + GlcNAc-Gal-GlcNAc(S)-Gal -> GlcNAc + Gal-GlcNAc(S)-Gal
Location: lysosomal lumen
Catalyst: bHEXB, beta-N-acetylhexosaminidase activity (EC 3.2.1.52)
Where:
  GlcNAc = aldehydo-N-acetyl-D-glucosamine
  Gal-GlcNAc(S)-Gal = beta-D-Galp-(1->4)-beta-D-GlcpNAc6S-(1->3)-D-Galp
  bHEXB = complex of 2 HEXB dimer
  HEXB dimer = complex of 2 Mature HEXB
  Mature HEXB = complex of HEXB(50-107) {L-cystine (cross-link) at 93}, HEXB(122-311) {L-cystine (cross-link) at 137, L-cystine (cross-link) at 309}, HEXB(316-556) {L-cystine (cross-link) at 360}
Evidence (PubMed): 2971395

Reaction 5: HEXA cleaves the terminal GlcNAc from keratan sulfate
Reaction: H2O + GlcNAc-Gal-GlcNAc(S)-Gal -> GlcNAc + Gal-GlcNAc(S)-Gal
Location: lysosomal lumen
Catalyst: bHEXA, beta-N-acetylhexosaminidase activity (EC 3.2.1.52)
Where:
  bHEXA = complex of HEXB dimer, HEXA dimer
  HEXA dimer = complex of 2 Mature HEXA
  Mature HEXA = complex of HEXA(23-73) {L-cystine (cross-link) at 58}, HEXA(88-528) {L-cystine (cross-link) at 104}
Evidence (PubMed): 2971395

Reaction 6: Extracellular KSPG translocates to the lysosome for degradation
Reaction: KSPG(2) [extracellular region] -> KSPG(2) [lysosomal lumen]
Where:
  KSPG(2) = any of KS(2)-ACAN, KS(2)-FMOD, KS(2)-KERA, KS(2)-LUM, KS(2)-OGN, KS(2)-OMD, KS(2)-PRELP
  KS(2)-ACAN: with N4-(N-acetylamino)glucosyl-L-asparagine
  KS(2)-FMOD: with N4-(N-acetylamino)glucosyl-L-asparagine
  KS(2)-KERA: with N4-(N-acetylamino)glucosyl-L-asparagine
  KS(2)-LUM: with N4-(N-acetylamino)glucosyl-L-asparagine
  KS(2)-OGN: with N4-(N-acetylamino)glucosyl-L-asparagine
  KS(2)-OMD: with N4-(N-acetylamino)glucosyl-L-asparagine
  KS(2)-PRELP: with N4-(N-acetylamino)glucosyl-L-asparagine
Evidence (PubMed): 15647514
Follows, from another pathway: KSPG is secreted from the cell (in Keratan sulfate biosynthesis)

Genes (15): ACAN, FMOD, GALNS, GLB1, GLB1L, GLB1L2, GLB1L3, GNS, HEXA, HEXB, KERA, LUM, OGN, OMD, PRELP